L-valine biosynthesis in Cohnella fermenti

Class: Amino-acid biosynthesis. Proteins placed by automatic annotation (unreviewed entries).

Sub-pathway: L-valine from pyruvate
Step 1 of 4: acetolactate synthase (EC 2.2.1.6). Genes: ilvN (E6C55_30255, A0A4S4BFN4), ilvB (E6C55_30250, A0A4S4BFX7), ilvB (E6C55_05600, A0A4S4C7P0)
  2 pyruvate + H(+) = (2S)-2-acetolactate + CO2 [RHEA:25249]
Step 2 of 4: ketol-acid reductoisomerase (NADP(+)) (EC 1.1.1.86); ketol-acid reductoisomerase [NAD(P)(+)] (EC 1.1.1.383). Genes: ilvC (E6C55_30260, A0A4S4BH02)
  (2R)-2,3-dihydroxy-3-methylbutanoate + NADP(+) = (2S)-2-acetolactate + NADPH + H(+) [RHEA:22068]
  (2R,3R)-2,3-dihydroxy-3-methylpentanoate + NADP(+) = (S)-2-ethyl-2-hydroxy-3-oxobutanoate + NADPH + H(+) [RHEA:13493]
Step 3 of 4: dihydroxy-acid dehydratase (EC 4.2.1.9). Genes: ilvD (E6C55_11630, A0A4S4BXV0)
  (2R)-2,3-dihydroxy-3-methylbutanoate = 3-methyl-2-oxobutanoate + H2O [RHEA:24809]
  (2R,3R)-2,3-dihydroxy-3-methylpentanoate = (S)-3-methyl-2-oxopentanoate + H2O [RHEA:27694]
Step 4 of 4: branched-chain-amino-acid transaminase (EC 2.6.1.42). Genes: E6C55_02610 (A0A4S4C9Z2)
  L-isoleucine + 2-oxoglutarate = (S)-3-methyl-2-oxopentanoate + L-glutamate [RHEA:24801]
  L-valine + 2-oxoglutarate = 3-methyl-2-oxobutanoate + L-glutamate [RHEA:24813]
  L-leucine + 2-oxoglutarate = 4-methyl-2-oxopentanoate + L-glutamate [RHEA:18321]
